A KEGG organism pathway
Organism: Mycetomoellerius zeteki (Eukaryotes > Animals > Insects > Hymenoptera)
Genes are placed on KEGG's reference pathway by orthology. The organism may not use every step.
Only part of this genome's gene assignments is listed here.

[Reactions]
- 4,4-Dimethyl-5alpha-cholesta-8,14,24-trien-3beta-ol => 14-Demethyllanosterol. 14-Demethyllanosterol + NADP+ <=> 4,4-Dimethyl-5alpha-cholesta-8,14,24-trien-3beta-ol + NADPH + H+ (R05639, EC 1.3.1.70). Catalysed by Delta14-sterol reductase (lamin-B receptor): LBR (108724504).

Name of this pathway: Steroid biosynthesis - Mycetomoellerius zeteki
KEGG pathway mzt00100
Class: Metabolism > Lipid metabolism
